Set: KEGG_NASCENT_POLYPEPTIDE-ASSOCIATED_COMPLEX_SUBUNIT_ALPHA
Species: Populus trichocarpa
Database: PlantGSEA
Description: nascent polypeptide-associated complex subunit alpha

Genes (2):
- Potri.003G190800
- Potri.006G032000
